Selenocysteinyl-tRNA(Sec) biosynthesis in Haloplanus rubicundus

Class: Aminoacyl-tRNA biosynthesis. Proteins placed by automatic annotation (unreviewed entries).

Sub-pathway: L-seryl-tRNA(Sec) from L-serine and tRNA(Sec)
Step 1 of 1: serine--tRNA ligase (EC 6.1.1.11). Genes: serS (DU500_03855, A0A345E0B5)
  tRNA(Ser) + L-serine + ATP = L-seryl-tRNA(Ser) + AMP + diphosphate + H(+) [RHEA:12292]
  tRNA(Sec) + L-serine + ATP = L-seryl-tRNA(Sec) + AMP + diphosphate + H(+) [RHEA:42580]
